Sulfoquinovose metabolism - Mesorhizobium australicum
KEGG pathway mam00566
Organism: Mesorhizobium australicum (Prokaryotes > Bacteria > Alphaproteobacteria > Mesorhizobium)
Genes are placed on KEGG's reference pathway by orthology. The organism may not use every step.
Only part of this genome's gene assignments is listed here.

Reactions:
* 6-Deoxy-6-sulfo-D-fructose => 6-Deoxy-6-sulfo-D-fructose 1-phosphate. ATP + 6-Deoxy-6-sulfo-D-fructose <=> ADP + 6-Deoxy-6-sulfo-D-fructose 1-phosphate (R10970, EC 2.7.1.184). Catalysed by sulfofructose kinase: Mesau_01595.
* (2R)-3-Sulfolactate <=> 3-Sulfopyruvate. (2R)-3-Sulfolactate + NAD+ <=> 3-Sulfopyruvate + NADH + H+ (R07136, EC 1.1.1.37). Catalysed by malate dehydrogenase: Mesau_01058.
